One subsystem of AGORA2 Bacillus vallismortis DV1 F 3, a genome-scale metabolic model of Bacillus vallismortis DV1 F 3, version 2.01: 40 reactions and 36 genes.

- 2-methylbutanoyl-CoA(4-) + dihydrolipoamide <-> S-(2-Methylbutanoyl)-dihydrolipoamide + Coenzyme A in the cytosol. (S)-2-methylbutanoyl-CoA:enzyme N6-(dihydrolipoyl)lysine S-(2-methylbutanoyl)transferase (EC 2.3.1.168), encoded by g.23549.CDS.719 or g.23549.CDS.167.
- dihydrolipoamide + Isovaleryl-CoA <-> S-(2-Methylbutanoyl)-dihydrolipoamide + Coenzyme A in the cytosol. 3-methylbutanoyl-CoA:enzyme N6-(dihydrolipoyl)lysine (EC 2.3.1.168), encoded by g.23549.CDS.167 or g.23549.CDS.719.
- 2-Methyl-1-hydroxybutyl-TPP + lipoamide <-> S-(2-Methylbutanoyl)-dihydrolipoamide + Thiamine diphosphate in the cytosol. LPAMMBT2 (EC 1.2.4.4), encoded by g.23549.CDS.356 and g.23549.CDS.858.
- 3-methyl-2-oxobutanoate + proton + Thiamine diphosphate -> 2-Methyl-1-hydroxypropyl-TPP + Carbon dioxide in the cytosol. Branched-chain alpha-keto acid dehydrogenase, E1 component, beta subunit (EC 1.2.4.4), encoded by g.23549.CDS.356 and g.23549.CDS.858.
- 2-Methyl-1-hydroxypropyl-TPP + lipoamide <-> S-(2-Methylpropanoyl)-dihydrolipoamide + Thiamine diphosphate in the cytosol. LPAMMPT (EC 1.2.4.4), encoded by g.23549.CDS.858 and g.23549.CDS.356.
- dihydrolipoamide + isobutyryl-CoA(4-) <-> S-(2-Methylpropanoyl)-dihydrolipoamide + Coenzyme A in the cytosol. 2-methylpropanoyl-coa[c]:enzyme N6-(dihydrolipoyl)lysine (EC 2.3.1.168), encoded by g.23549.CDS.719 or g.23549.CDS.167.
- 3-methyl-2-oxopentanoate + proton + Thiamine diphosphate -> 2-Methyl-1-hydroxybutyl-TPP + Carbon dioxide in the cytosol. 3 methyl 2 oxopentanoate decarboxylase (EC 1.2.4.4), encoded by g.23549.CDS.858 and g.23549.CDS.356.
- 4-methyl-2-oxopentanoate + proton + Thiamine diphosphate -> 3-Methyl-1-hydroxybutyl-TPP + Carbon dioxide in the cytosol. 4-methyl-2-oxopentanoate decarboxylase (EC 1.2.4.4), encoded by g.23549.CDS.356 and g.23549.CDS.858.
- 3-Methyl-1-hydroxybutyl-TPP + lipoamide <-> S-(3-Methylbutanoyl)-dihydrolipoamide + Thiamine diphosphate in the cytosol. LPAMMBT (EC 1.2.4.4), encoded by g.23549.CDS.858 and g.23549.CDS.356.
- 2-Oxobutanoate + Hydroxy ethyl Thiamin diphosphate <-> (S)-2-Aceto-2-hydroxybutanoate + Thiamine diphosphate in the cytosol. (S)-2-Aceto-2-hydroxybutanoate pyruvate-lyase (carboxylating) (EC 2.2.1.6), encoded by 1051502.3.2849_6.peg or 1051502.3.2850_7.peg.
- (S)-2-Aceto-2-hydroxybutanoate <-> (R)-3-Hydroxy-3-methyl-2-oxopentanoate in the cytosol. (S)-2-Aceto-2-hydroxybutanoate isomerase (EC 1.1.1.86, 5.4.99.3), encoded by g.23549.CDS.2083 or g.23549.CDS.2083.
- (R)-2,3-Dihydroxy-3-methylpentanoate + Nicotinamide adenine dinucleotide phosphate <-> (R)-3-Hydroxy-3-methyl-2-oxopentanoate + proton + Nicotinamide adenine dinucleotide phosphate - reduced in the cytosol. (R)-2,3-Dihydroxy-3-methylpentanoate:NADP+ oxidoreductase (EC 1.1.1.86), encoded by g.23549.CDS.2083 or g.23549.CDS.2083.
- (S)-2-Aceto-2-hydroxybutanoate + proton + Nicotinamide adenine dinucleotide phosphate - reduced <-> (R)-2,3-Dihydroxy-3-methylpentanoate + Nicotinamide adenine dinucleotide phosphate in the cytosol. ketol-acid reductoisomerase (2-Acetolactate) (EC 1.1.1.86), encoded by 1051502.3.2851.peg.
- (R)-2,3-Dihydroxy-3-methylpentanoate -> 3-methyl-2-oxopentanoate + Water in the cytosol. Dihydroxy-acid dehydratase (2,3-dihydroxy-3-methylpentanoate) (EC 4.2.1.9), encoded by 1051502.3.293.peg.
- 2-Oxoglutarate + L-isoleucine <-> 3-methyl-2-oxopentanoate + L-glutamate in the cytosol. Isoleucine Transaminase (EC 2.6.1.42), encoded by 1051502.3.4164_18.peg.
- 2-Oxoglutarate + L-leucine <-> 4-methyl-2-oxopentanoate + L-glutamate in the cytosol. Leucine Transaminase (EC 2.6.1.42, 2.6.1.6, 2.6.1.67), encoded by 1051502.3.4164_18.peg.
- 2-Oxoglutarate + L-valine <-> 3-methyl-2-oxobutanoate + L-glutamate in the cytosol. Valine Transaminase (EC 2.6.1.42, 2.6.1.6), encoded by 1051502.3.4164_18.peg.
- 3-Carboxy-3-hydroxy-4-methylpentanoate + Coenzyme A + proton <-> 3-methyl-2-oxobutanoate + Acetyl-CoA + Water in the cytosol. 3-methyl-2-oxobutanoate synthase (EC 2.3.3.13, 4.1.3.12), encoded by 1051502.3.107.peg or 1051502.3.2852.peg.
- Water + Nicotinamide adenine dinucleotide + L-valine <-> 3-methyl-2-oxobutanoate + proton + Nicotinamide adenine dinucleotide - reduced + Ammonium in the cytosol. Valine dehydrogenase (NAD+) (EC 1.4.1.23), encoded by 1051502.3.667.peg.
- proton + Pyruvate + Thiamine diphosphate -> Carbon dioxide + Hydroxy ethyl Thiamin diphosphate in the cytosol. pyruvatethiamin diphosphate acetaldehydetransferase (EC 2.2.1.6), encoded by 1051502.3.peg.1281 or 1051502.3.peg.2849 or 1051502.3.peg.2850.
- (S)-2-Acetolactate + Thiamine diphosphate <-> Hydroxy ethyl Thiamin diphosphate + Pyruvate in the cytosol. 2-Acetolactate pyruvate-lyase (carboxylating) (EC 2.2.1.6), encoded by 1051502.3.2849_6.peg or 1051502.3.2850_7.peg.
- S-Acetyldihydrolipoamide + Thiamine diphosphate -> Hydroxy ethyl Thiamin diphosphate + lipoamide in the cytosol. Lipoamide synthase (EC 1.2.4.1), encoded by g.23549.CDS.664 and g.23549.CDS.1389.
- 2 2-methylbutanoyl-CoA(4-) + O2 -> 2 2-methylcrotonoyl-CoA(4-) + 2 Water in the cytosol. (S)-2-methylbutanoyl-CoA:oxygen 2,3-oxidoreductase (EC 1.3.8.1), encoded by g.23549.CDS.1381 or g.23549.CDS.1225 or g.23549.CDS.4131 or g.23549.CDS.336 or g.23549.CDS.1997.
- Flavin adenine dinucleotide oxidized + Isovaleryl-CoA <-> 3-methylbut-2-enoyl-CoA(4-) + Flavin adenine dinucleotide reduced in the cytosol. 3-Methylbutanoyl-CoA:(acceptor) 2,3-oxidoreductase (EC 1.3.8.4), encoded by g.23549.CDS.3571.
- 3-methylbut-2-enoyl-CoA(4-) + ATP + Bicarbonate <-> trans-3-methylglutaconyl-CoA(5-) + ADP + proton + hydrogenphosphate in the cytosol. Methylcrotonyl-CoA carboxylase (EC 6.4.1.4), encoded by g.23549.CDS.3542 and g.23549.CDS.3017.
- Hydroxymethylglutaryl-CoA <-> trans-3-methylglutaconyl-CoA(5-) + Water in the cytosol. (S)-3-Hydroxy-3-methylglutaryl-CoA hydro-lyase (EC 4.2.1.18), encoded by g.23549.CDS.3869 or g.23549.CDS.3869.
- 2 isobutyryl-CoA(4-) + O2 -> 2 2-Methylprop-2-enoyl-CoA + 2 Water in the cytosol. acyl-CoA dehydrogenase (Isobutiryl-CoA) (EC 1.3.8.1), encoded by g.23549.CDS.1381 or g.23549.CDS.1225 or g.23549.CDS.4131 or g.23549.CDS.336 or g.23549.CDS.1997.
- (R)-2,3-Dihydroxy-3-methylbutanoate -> 3-methyl-2-oxobutanoate + Water in the cytosol. dihydroxy-acid dehydratase (2,3-dihydroxy-3-methylbutanoate) (EC 4.2.1.9), encoded by 1051502.3.293.peg.
- 3-hydroxy-2-methylpropanoate + Nicotinamide adenine dinucleotide -> 2-methyl-3-oxopropanoate + proton + Nicotinamide adenine dinucleotide - reduced in the cytosol. 3 hydroxyisobutyrate dehydrogenase (EC 1.1.1.31), encoded by g.23549.CDS.2624 or g.23549.CDS.2760.
- D-erythro-3-Methylmalate + Nicotinamide adenine dinucleotide -> 2-Oxobutanoate + Carbon dioxide + Nicotinamide adenine dinucleotide - reduced in the cytosol. (2R,3S)-3-methylmalate:NAD+ oxidoreductase, encoded by 1051502.3.111.peg or 1051502.3.2001.peg or 1051502.3.2853.peg.
- 3-Carboxy-2-hydroxy-4-methylpentanoate + Nicotinamide adenine dinucleotide <-> 3-Carboxy-4-methyl-2-oxopentanoate + proton + Nicotinamide adenine dinucleotide - reduced in the cytosol. 3-isopropylmalate dehydrogenase (EC 1.1.1.85), encoded by 1051502.3.111.peg or 1051502.3.2001.peg or 1051502.3.2853.peg.
- 3-Carboxy-4-methyl-2-oxopentanoate + proton -> 4-methyl-2-oxopentanoate + Carbon dioxide in the cytosol. 2-Oxo-4-methyl-3-carboxypentanoate decarboxylation (EC 1.1.1.85), no gene assigned.
- 3-Carboxy-2-hydroxy-4-methylpentanoate <-> 2-Isopropylmaleate + Water in the cytosol. 3-isopropylmalate dehydratase (EC 4.2.1.33), encoded by 1051502.3.2854_15.peg or 1051502.3.2855_16.peg.
- 2-Isopropylmaleate + Water <-> 3-Carboxy-3-hydroxy-4-methylpentanoate in the cytosol. 2-isopropylmalate hydratase (EC 4.2.1.33), encoded by 1051502.3.2854_15.peg or 1051502.3.2855_16.peg.
- (R)-2,3-Dihydroxy-3-methylbutanoate + Nicotinamide adenine dinucleotide phosphate <-> (S)-2-Acetolactate + proton + Nicotinamide adenine dinucleotide phosphate - reduced in the cytosol. ketol-acid reductoisomerase (2,3-dihydroxy-3-methylbutanoate) (EC 1.1.1.86), encoded by 1051502.3.2851.peg.
- (S)-2-Acetolactate <-> 2-Oxo-3-hydroxyisovalerate in the cytosol. (S)-2-Acetolactate isomerase (EC 5.4.99.3, 1.1.1.86), encoded by 1051502.3.2851.peg.
- (R)-2,3-Dihydroxy-3-methylbutanoate + Nicotinamide adenine dinucleotide phosphate <-> 2-Oxo-3-hydroxyisovalerate + proton + Nicotinamide adenine dinucleotide phosphate - reduced in the cytosol. ketol-acid reductoisomerase (2,3-dihydroxy-3-methylbutanoate) (EC 1.1.1.86), encoded by 1051502.3.2851.peg.
- Water + L-leucine + Nicotinamide adenine dinucleotide -> 4-methyl-2-oxopentanoate + proton + Nicotinamide adenine dinucleotide - reduced + Ammonium in the cytosol. L-leucine:NAD+ oxidoreductase(deaminating) irreversible, encoded by 1051502.3.667.peg.
- Water + L-isoleucine + Nicotinamide adenine dinucleotide -> 3-methyl-2-oxopentanoate + proton + Nicotinamide adenine dinucleotide - reduced + Ammonium in the cytosol. ile-L[c]:nad[c]+ oxidoreductase(deaminating) irreversible, encoded by 1051502.3.667.peg.
- 2-methylacetoacetyl-CoA(4-) + Coenzyme A -> Acetyl-CoA + Propanoyl-CoA in the cytosol. 2-Methylacetyl-CoA thiolase (EC 2.3.1.16), encoded by g.23549.CDS.360 or g.23549.CDS.2873.

Genes: g.23549.CDS.2083, g.23549.CDS.719, g.23549.CDS.167, g.23549.CDS.356, g.23549.CDS.858, 1051502.3.107.peg, 1051502.3.2852.peg, 1051502.3.2849_6.peg, 1051502.3.2850_7.peg, 1051502.3.peg.1281, 1051502.3.peg.2849, 1051502.3.peg.2850, g.23549.CDS.1381, g.23549.CDS.1225, g.23549.CDS.4131, g.23549.CDS.336, g.23549.CDS.1997, g.23549.CDS.3571, 1051502.3.2851.peg, 1051502.3.293.peg, g.23549.CDS.2624, g.23549.CDS.2760, 1051502.3.4164_18.peg, 1051502.3.111.peg, 1051502.3.2001.peg, 1051502.3.2853.peg, 1051502.3.2854_15.peg, 1051502.3.2855_16.peg, 1051502.3.667.peg, g.23549.CDS.664, g.23549.CDS.1389, g.23549.CDS.360, g.23549.CDS.2873, g.23549.CDS.3542, g.23549.CDS.3017, g.23549.CDS.3869

Subsystem: Valine, leucine, and isoleucine metabolism